MapMan bin: Protein homeostasis > ubiquitin-proteasome system > ubiquitin-fold protein deconjugation > RUB deconjugation > deneddylase activities
Species: Arabidopsis thaliana
Database: MapMan bin assignment (MapMan store resource 532)
Identifier: 19.2.3.3.2
Parent bin: Protein homeostasis > ubiquitin-proteasome system > ubiquitin-fold protein deconjugation > RUB deconjugation
Child terms with annotated genes: Protein homeostasis > ubiquitin-proteasome system > ubiquitin-fold protein deconjugation > RUB deconjugation > deneddylase activities > hydrolase (UCH1/2) (2); Protein homeostasis > ubiquitin-proteasome system > ubiquitin-fold protein deconjugation > RUB deconjugation > deneddylase activities > hydrolase (UCH3) (1); Protein homeostasis > ubiquitin-proteasome system > ubiquitin-fold protein deconjugation > RUB deconjugation > deneddylase activities > deneddylase (DEN1) (1)

Protein homeostasis > ubiquitin-proteasome system > ubiquitin-fold protein deconjugation > RUB deconjugation > deneddylase activities > hydrolase (UCH1/2) (2):
UCH1, UCH2

Protein homeostasis > ubiquitin-proteasome system > ubiquitin-fold protein deconjugation > RUB deconjugation > deneddylase activities > hydrolase (UCH3) (1):
- UCH3 (ubiquitin C-terminal hydrolase 3)

Protein homeostasis > ubiquitin-proteasome system > ubiquitin-fold protein deconjugation > RUB deconjugation > deneddylase activities > deneddylase (DEN1) (1):
- AT5G60190 (Cysteine proteinases superfamily protein)
